# RNA degradation - Pectobacterium brasiliense
KEGG pathway pbra03018
Organism: Pectobacterium brasiliense (Prokaryotes > Bacteria > Enterobacteria > Pectobacterium)
Genes are placed on KEGG's reference pathway by orthology. The organism may not use every step.
Class: Genetic Information Processing > Folding, sorting and degradation

Genes:
  B5S52_17025: RNA pyrophosphohydrolase [K08311; EC 3.6.1.-]
  B5S52_08805: ribonuclease E [K08300; EC 3.1.26.12]
  B5S52_01140: ATP-dependent RNA helicase RhlB [K03732; EC 5.6.2.7]
  B5S52_04740: enolase [K01689; EC 4.2.1.11]
  B5S52_18655: polyribonucleotide nucleotidyltransferase [K00962; EC 2.7.7.8]
  B5S52_13860: ATP-dependent RNA helicase RhlE [K11927; EC 5.6.2.7]
  B5S52_04435: ribonuclease R [K12573; EC 3.1.13.1]
  B5S52_18645: DEAD/DEAH family ATP-dependent RNA helicase [K05592; EC 5.6.2.7]
  B5S52_01365: DNA helicase RecQ [K03654; EC 5.6.2.4]
  B5S52_01150: transcription termination factor Rho [K03628]
  B5S52_00790: ATP-dependent 6-phosphofructokinase [K00850; EC 2.7.1.11]
  B5S52_11860: permease [K00850; EC 2.7.1.11]
  B5S52_03180: molecular chaperone DnaK [K04043]
  B5S52_19075: molecular chaperone GroEL [K04077; EC 5.6.1.7]
  B5S52_02925: RNA-binding protein Hfq [K03666]
  B5S52_06905: RNA degradosome polyphosphate kinase [K00937; EC 2.7.4.1]
  B5S52_06005: polynucleotide adenylyltransferase [K00970; EC 2.7.7.19]
